A KEGG organism pathway
Organism: Rhodobiaceae bacterium SMS8 (Prokaryotes > Bacteria > Alphaproteobacteria > unclassified Rhodobiaceae)
The steps and any description are KEGG's general ones. This genome's genes are matched to them by orthology.
Only part of this genome's gene assignments is listed here.

Reactions
- Taurine => 5-L-Glutamyl-taurine. (5-L-Glutamyl)-peptide + Taurine <=> Peptide + 5-L-Glutamyl-taurine (R01687, EC 2.3.2.2). Catalysed by gamma-glutamyltranspeptidase / glutathione hydrolase: ggt (RHODOSMS8_00745).
- L-Alanine <=> Pyruvate. L-Alanine + NAD+ + H2O <=> Pyruvate + Ammonia + NADH + H+ (R00396, EC 1.4.1.1). Catalysed by alanine dehydrogenase: ald (RHODOSMS8_02719).

The pathway described above: Taurine and hypotaurine metabolism - Rhodobiaceae bacterium SMS8
KEGG pathway rbs00430
Class: Metabolism > Metabolism of other amino acids
